One subsystem of 10093 (GEMsforTrophicLevels), a genome-scale metabolic model of Mus pahari: 43 reactions and 12 genes.

1. HMR_8275, EC 2.4.1.206
   LacCer pool + UDP-N-acetylglucosamine → H+ + lc3Cer + UDP  (Golgi apparatus)
   Genes: B3gnt5 [MGP_PahariEiJ_G0016271]

2. HMR_8276, EC 2.4.1.-
   lc3Cer + UDP-galactose → H+ + lc4Cer + UDP  (Golgi apparatus)
   Genes: B3galt5 [MGP_PahariEiJ_G0016708]

3. HMR_8262, EC 2.4.1.69
   GDP-L-fucose + lc4Cer → GDP + H+ + type I H glycolipid  (Golgi apparatus)
   Genes: Fut1 [MGP_PahariEiJ_G0012955] or Fut2 [MGP_PahariEiJ_G0012959]

4. HMR_8263
   type I H glycolipid + UDP-N-acetyl-D-galactosamine → H+ + type I A glycolipid + UDP  (Golgi apparatus)
   Genes: Abo [MGP_PahariEiJ_G0024781]

5. HMR_8267, EC 2.4.1.40
   type I H glycolipid + UDP-galactose → H+ + type I B glycolipid + UDP  (Golgi apparatus)
   Genes: Abo [MGP_PahariEiJ_G0024781]

6. HMR_8318, EC 2.4.99.6
   CMP-N-acetylneuraminate + lc4Cer → acngalacglcgalgluside heparan sulfate + CMP + H+  (Golgi apparatus)
   Genes: St3gal4 [MGP_PahariEiJ_G0014813] or St3gal3 [MGP_PahariEiJ_G0028700]

7. HMR_8277, EC 2.4.1.-
   lc3Cer + UDP-galactose → H+ + lactoneotetraosylceramide + UDP  (Golgi apparatus)
   Genes: B3gnt3 [MGP_PahariEiJ_G0021666]

8. HMR_8278, EC 2.4.1.-
   lactoneotetraosylceramide + UDP-N-acetylglucosamine → H+ + nLc5Cer + UDP  (Golgi apparatus)
   Genes: B3gnt2 [MGP_PahariEiJ_G0016760]

9. HMR_8279, EC 2.4.1.-
   nLc5Cer [Golgi apparatus] + UDP-galactose [Golgi apparatus] → H+ [Golgi apparatus] + nLc6Cer [cytosol] + UDP [Golgi apparatus]
   Genes: B3gnt3 [MGP_PahariEiJ_G0021666]

10. UDP-GlcNac:Betagal Beta-1, 3-N-Acetylglucosaminyltransferase 3, Golgi Apparatus
   nLc5Cer + UDP-galactose → H+ + nLc6Cer + UDP  (Golgi apparatus)
   Genes: B3gnt3 [MGP_PahariEiJ_G0021666]
   Evidence: PMID 10072769

11. HMR_8291, EC 2.4.1.69
   GDP-L-fucose + nLc6Cer → GDP + H+ + VI2Fuc-nLc6  (Golgi apparatus)
   Genes: Fut1 [MGP_PahariEiJ_G0012955] or Fut2 [MGP_PahariEiJ_G0012959]

12. HMR_8292, EC 2.4.1.40
   UDP-N-acetyl-D-galactosamine + VI2Fuc-nLc6 → acgalfucgalacglcgal14acglcgalgluside heparan sulfate + H+ + UDP  (Golgi apparatus)
   Genes: Abo [MGP_PahariEiJ_G0024781]

13. HMR_8293, EC 2.4.1.-
   acgalfucgalacglcgal14acglcgalgluside heparan sulfate + UDP-galactose → galacgalfucgalacglcgal14acglcgalgluside heparan sulfate + H+ + UDP  (Golgi apparatus)
   Genes: B3gnt3 [MGP_PahariEiJ_G0021666]

14. HMR_8294, EC 2.4.1.69
   galacgalfucgalacglcgal14acglcgalgluside heparan sulfate + GDP-L-fucose → fucgalacgalfucgalacglcgal14acglcgalgluside heparan sulfate + GDP + H+  (Golgi apparatus)
   Genes: Fut1 [MGP_PahariEiJ_G0012955] or Fut2 [MGP_PahariEiJ_G0012959]

15. HMR_8295, EC 2.4.1.40
   fucgalacgalfucgalacglcgal14acglcgalgluside heparan sulfate + UDP-N-acetyl-D-galactosamine → H+ + type IIIAb + UDP  (Golgi apparatus)
   Genes: Abo [MGP_PahariEiJ_G0024781]

16. HMR_8298, EC 2.4.1.40
   UDP-galactose + VI2Fuc-nLc6 → galfucgalacglcgal14acglcgalgluside heparan sulfate + H+ + UDP  (Golgi apparatus)
   Genes: Abo [MGP_PahariEiJ_G0024781]

17. HMR_8330, EC 2.4.1.-
   GDP-L-fucose + VI2Fuc-nLc6 → fucfucgalacglcgal14acglcgalgluside heparan sulfate + GDP + H+  (Golgi apparatus)
   Genes: Fut9 [MGP_PahariEiJ_G0023981]

18. HMR_8331, EC 2.4.1.-
   fucfucgalacglcgal14acglcgalgluside heparan sulfate + GDP-L-fucose → fucfucfucgalacglcgal14acglcgalgluside heparan sulfate + GDP + H+  (Golgi apparatus)
   Genes: Fut9 [MGP_PahariEiJ_G0023981]

19. HMR_8305
   nLc6Cer + UDP-N-acetylglucosamine → H+ + nLc7Cer + UDP  (Golgi apparatus)
   Genes: B3gnt2 [MGP_PahariEiJ_G0016760]

20. HMR_8306, EC 2.4.1.-
   nLc7Cer + UDP-galactose → H+ + nLc8Cer + UDP  (Golgi apparatus)
   Genes: B3gnt3 [MGP_PahariEiJ_G0021666]

21. HMR_8307, EC 2.4.1.-
   GDP-L-fucose + nLc8Cer → fucgalacglc13galacglcgal14acglcgalgluside heparan sulfate + GDP + H+  (Golgi apparatus)
   Genes: Fut9 [MGP_PahariEiJ_G0023981]

22. HMR_8308, EC 2.4.1.-
   fucgalacglc13galacglcgal14acglcgalgluside heparan sulfate + GDP-L-fucose → fucfucgalacglc13galacglcgal14acglcgalgluside heparan sulfate + GDP + H+  (Golgi apparatus)
   Genes: Fut9 [MGP_PahariEiJ_G0023981]

23. HMR_8309, EC 2.4.1.-
   fucfucgalacglc13galacglcgal14acglcgalgluside heparan sulfate + GDP-L-fucose → fucfucfucgalacglc13galacglcgal14acglcgalgluside heparan sulfate + GDP + H+  (Golgi apparatus)
   Genes: Fut9 [MGP_PahariEiJ_G0023981]

24. HMR_8332, EC 2.4.1.-
   GDP-L-fucose + nLc6Cer → GDP + H+ + V3Fuc-nLc6Cer  (Golgi apparatus)
   Genes: Fut9 [MGP_PahariEiJ_G0023981]

25. HMR_8333, EC 2.4.1.-
   GDP-L-fucose + V3Fuc-nLc6Cer → fucfuc132galacglcgal14acglcgalgluside heparan sulfate + GDP + H+  (Golgi apparatus)
   Genes: Fut9 [MGP_PahariEiJ_G0023981]

26. HMR_8334, EC 2.4.1.-
   GDP-L-fucose + nLc6Cer → GDP + H+ + III3Fuc-nLc6Cer  (Golgi apparatus)
   Genes: Fut9 [MGP_PahariEiJ_G0023981]

27. HMR_8337, EC 2.4.99.10
   CMP-N-acetylneuraminate + nLc6Cer → CMP + H+ + VI3NeuAc-nLc6Cer  (Golgi apparatus)
   Genes: St3gal6 [MGP_PahariEiJ_G0016528]

28. HMR_8280, EC 2.4.1.69
   GDP-L-fucose + lactoneotetraosylceramide → GDP + H+ + type II H glycolipid  (Golgi apparatus)
   Genes: Fut1 [MGP_PahariEiJ_G0012955] or Fut2 [MGP_PahariEiJ_G0012959]

29. HMR_8281, EC 2.4.1.40
   type II H glycolipid + UDP-galactose → galfuc12gal14acglcgalgluside heparan sulfate + H+ + UDP  (Golgi apparatus)
   Genes: Abo [MGP_PahariEiJ_G0024781]

30. HMR_8284, EC 2.4.1.40
   type II H glycolipid + UDP-N-acetyl-D-galactosamine → acgalfuc12gal14acglcgalgluside heparan sulfate + H+ + UDP  (Golgi apparatus)
   Genes: Abo [MGP_PahariEiJ_G0024781]

31. HMR_8285, EC 2.4.1.-
   acgalfuc12gal14acglcgalgluside heparan sulfate + UDP-galactose → galacgalfuc12gal14acglcgalgluside heparan sulfate + H+ + UDP  (Golgi apparatus)
   Genes: B3gnt3 [MGP_PahariEiJ_G0021666]

32. HMR_8286, EC 2.4.1.69
   galacgalfuc12gal14acglcgalgluside heparan sulfate + GDP-L-fucose → GDP + H+ + type III H glycolipid  (Golgi apparatus)
   Genes: Fut1 [MGP_PahariEiJ_G0012955] or Fut2 [MGP_PahariEiJ_G0012959]

33. HMR_8288, EC 2.4.1.40
   type III H glycolipid + UDP-N-acetyl-D-galactosamine → H+ + type III A glycolipid + UDP  (Golgi apparatus)
   Genes: Abo [MGP_PahariEiJ_G0024781]

34. HMR 8287, EC 2.4.1.-
   GDP-L-fucose + type II H glycolipid → GDP + glycolipid + H+  (Golgi apparatus)
   Genes: Fut9 [MGP_PahariEiJ_G0023981]

35. Alpha- (1, 3)-Fucosyltransferase, EC 2.4.1.152
   GDP-L-fucose + type II H glycolipid → GDP + H+ + Ley Glycolipid  (Golgi apparatus)
   Genes: Fut9 [MGP_PahariEiJ_G0023981]
   Evidence: PMID 10386598

36. HMR_8322, EC 2.4.1.-
   GDP-L-fucose + lactoneotetraosylceramide → GDP + H+ + lacto-N-fucopentaosyl-III-ceramide  (Golgi apparatus)
   Genes: Fut9 [MGP_PahariEiJ_G0023981]

37. HMR_8325, EC 2.4.99.10
   CMP-N-acetylneuraminate + lactoneotetraosylceramide → CMP + H+ + sialyl-3-paragloboside  (Golgi apparatus)
   Genes: St3gal6 [MGP_PahariEiJ_G0016528]

38. HMR_8326, EC 2.4.1.-
   GDP-L-fucose + sialyl-3-paragloboside → GDP + H+ + IV3NeuAc,III3Fuc-nLc4Cer  (Golgi apparatus)
   Genes: Fut9 [MGP_PahariEiJ_G0023981]

39. HMR_8327, EC 2.4.99.-
   CMP-N-acetylneuraminate + sialyl-3-paragloboside → 3,8-LD1 + CMP + H+  (Golgi apparatus)
   Genes: St8sia5 [MGP_PahariEiJ_G0019146]

40. HMR_8317, EC 2.4.1.-
   G00077 [Golgi apparatus] + UDP-galactose [Golgi apparatus] → H+ [cytosol] + iso-nLc8Cer [cytosol] + UDP [Golgi apparatus]
   Genes: B3gnt3 [MGP_PahariEiJ_G0021666]

41. UDP-GlcNac:Betagal Beta-1, 3-N-Acetylglucosaminyltransferase 3, Golgi Apparatus
   G00077 + UDP-galactose → H+ + UDP + I-Antigen  (Golgi apparatus)
   Genes: B3gnt3 [MGP_PahariEiJ_G0021666]
   Evidence: PMID 10072769

42. Galactoside 2-Alpha-L-Fucosyltransferase 1, EC 2.4.1.69
   2 GDP-L-fucose + I-Antigen → fucfucgalacglcgalacglcgal14acglcgalgluside heparan sulfate + 2 GDP + 2 H+  (Golgi apparatus)
   Genes: Fut1 [MGP_PahariEiJ_G0012955]
   Evidence: PMID 2118655

43. HMR_8302, EC 2.4.1.40
   fucfucgalacglcgalacglcgal14acglcgalgluside heparan sulfate + 2 UDP-galactose → galgalfucfucgalacglcgalacglcgal14acglcgalgluside heparan sulfate + 2 H+ + 2 UDP  (Golgi apparatus)
   Genes: Abo [MGP_PahariEiJ_G0024781]

Subsystem: Blood group biosynthesis